A KEGG organism pathway
Organism: Cruoricaptor ignavus (Prokaryotes > Bacteria > Bacteroidota > Cruoricaptor)
The steps and any description are KEGG's general ones. This genome's genes are matched to them by orthology.
Only part of this genome's gene assignments is listed here.

## Reaction sequence 1
1. Dimethylallyl diphosphate + Isopentenyl diphosphate => Geranyl diphosphate. Dimethylallyl diphosphate + Isopentenyl diphosphate <=> Diphosphate + Geranyl diphosphate (R01658, EC 2.5.1.1). Catalysed by geranylgeranyl diphosphate synthase, type II: IMZ16_09890.
2. Geranyl diphosphate + Isopentenyl diphosphate => trans,trans-Farnesyl diphosphate. Geranyl diphosphate + Isopentenyl diphosphate <=> Diphosphate + trans,trans-Farnesyl diphosphate (R02003, EC 2.5.1.10). Catalysed by geranylgeranyl diphosphate synthase, type II: IMZ16_09890.
3. trans,trans-Farnesyl diphosphate + Isopentenyl diphosphate => Geranylgeranyl diphosphate. trans,trans-Farnesyl diphosphate + Isopentenyl diphosphate <=> Diphosphate + Geranylgeranyl diphosphate (R02061, EC 2.5.1.29). Catalysed by geranylgeranyl diphosphate synthase, type II: IMZ16_09890.

## Reaction sequence 2 (genes listed for only part of it)
1. Acetyl-CoA <=> Acetoacetyl-CoA. 2 Acetyl-CoA <=> CoA + Acetoacetyl-CoA (R00238, EC 2.3.1.9). Catalysed by acetyl-CoA C-acetyltransferase: IMZ16_00705.
2. Acetoacetyl-CoA + Acetyl-CoA => (S)-3-Hydroxy-3-methylglutaryl-CoA. Reaction R01978.
3. (S)-3-Hydroxy-3-methylglutaryl-CoA => (R)-Mevalonate. Reaction R02082.
4. (R)-Mevalonate => (R)-5-Phosphomevalonate. ATP + (R)-Mevalonate <=> ADP + (R)-5-Phosphomevalonate (R02245, EC 2.7.1.36). Catalysed by mevalonate kinase: IMZ16_00715.
5. (R)-5-Phosphomevalonate => (R)-5-Diphosphomevalonate. Reaction R03245.
6. (R)-5-Diphosphomevalonate => Isopentenyl diphosphate. ATP + (R)-5-Diphosphomevalonate <=> ADP + Orthophosphate + Isopentenyl diphosphate + CO2 (R01121, EC 4.1.1.33). Catalysed by diphosphomevalonate decarboxylase: IMZ16_09360.
7. Isopentenyl diphosphate <=> Dimethylallyl diphosphate (R01123, EC 5.3.3.2). Catalysed by isopentenyl-diphosphate Delta-isomerase: idi (IMZ16_00115).

## Further reactions
  (S)-3-Hydroxy-3-methylglutaryl-CoA <=> (R)-Mevalonate. (R)-Mevalonate + CoA + 2 NAD+ <=> (S)-3-Hydroxy-3-methylglutaryl-CoA + 2 NADH + 2 H+ (R02081, EC 1.1.1.88). Catalysed by hydroxymethylglutaryl-CoA reductase: IMZ16_03230.
  trans,trans-Farnesyl diphosphate => di-trans,poly-cis-Undecaprenyl diphosphate. trans,trans-Farnesyl diphosphate + 8 Isopentenyl diphosphate <=> di-trans,poly-cis-Undecaprenyl diphosphate + 8 Diphosphate (R06447, EC 2.5.1.31). Catalysed by undecaprenyl diphosphate synthase: uppS (IMZ16_07920).
  trans,trans-Farnesyl diphosphate => all-trans-Octaprenyl diphosphate. trans,trans-Farnesyl diphosphate + 5 Isopentenyl diphosphate <=> all-trans-Octaprenyl diphosphate + 5 Diphosphate (R09248, EC 2.5.1.90). Catalysed by octaprenyl-diphosphate synthase: IMZ16_02510.

Name of this pathway: Terpenoid backbone biosynthesis - Cruoricaptor ignavus
KEGG pathway civ00900
Class: Metabolism > Metabolism of terpenoids and polyketides

Terpenoids, also known as isoprenoids, are a large class of natural products consisting of isoprene (C5) units. There are two biosynthetic pathways, the mevalonate pathway and the non-mevalonate pathway or the MEP/DOXP pathway, for the terpenoid building blocks: isopentenyl diphosphate (IPP) and dimethylallyl diphosphate (DMAPP). The action of prenyltransferases then generates higher-order building blocks: geranyl diphosphate (GPP), farsenyl diphosphate (FPP), and geranylgeranyl diphosphate (GGPP), which are the precursors of monoterpenoids (C10), sesquiterpenoids (C15), and diterpenoids (C20), respectively. Condensation of these building blocks gives rise to the precursors of sterols (C30) and carotenoids (C40). The MEP/DOXP pathway is absent in higher animals and fungi, but in green plants the MEP/DOXP and mevalonate pathways co-exist in separate cellular compartments. The MEP/DOXP pathway, operating in the plastids, is responsible for the formation of essential oil monoterpenes and linalyl acetate, some sesquiterpenes, diterpenes, and carotenoids and phytol. The mevalonate pathway, operating in the cytosol, gives rise to triterpenes, sterols, and most sesquiterpenes.

## Modules complete in this genome
  C10-C20 isoprenoid biosynthesis, bacteria (M00364)
